Organism: Polynucleobacter wuianus. Proteins placed by automatic annotation (unreviewed entries).

Sub-pathway: prephenate from chorismate
Step 1 of 1: chorismate mutase (EC 5.4.99.5); prephenate dehydratase (EC 4.2.1.51). Genes: A8O14_07770 (A0A191UGD4)
  chorismate = prephenate [RHEA:13897]
  prephenate + H(+) = 3-phenylpyruvate + CO2 + H2O [RHEA:21648]

Pathway: prephenate biosynthesis (metabolic intermediate biosynthesis) in Polynucleobacter wuianus.
